# Teichoic acid biosynthesis - Rickettsia felis
KEGG pathway rfe00552
Organism: Rickettsia felis (Prokaryotes > Bacteria > Alphaproteobacteria > Rickettsia)
The steps and any description are KEGG's general ones. This genome's genes are matched to them by orthology.
Class: Metabolism > Glycan biosynthesis and metabolism

[Reactions]
* CDP-choline + (FucNAc4N)1 (GalNAc)2 (Glc)1 (Rib-ol)1 (P)1 (PP-Und)1 => (Cho)1 (FucNAc4N)1 (GalNAc)2 (Glc)1 (Rib-ol)1 (P)2 (PP-Und)1. CDP-choline + G13199 <=> CMP + G13200 (R12821, EC 2.7.8.-). Catalysed by lipopolysaccharide cholinephosphotransferase: RF_0227.
